# Vibrio parahaemolyticus VP17

Carbohydrate-active enzymes of this genome, by CAZy family (locus or protein name [GenBank protein]).
Taxonomy ID: 670
Lineage: cellular organisms; Bacteria; Pseudomonadati; Pseudomonadota; Gammaproteobacteria; Vibrionales; Vibrionaceae; Vibrio; Vibrio harveyi group
Glycoside Hydrolases (GH) in 56 proteins; GlycosylTransferases (GT) in 33 proteins; Polysaccharide Lyases (PL) in 2 proteins; Carbohydrate Esterases (CE) in 3 proteins; Auxiliary Activitys (AA) in 2 proteins; Carbohydrate-Binding Modules (CBM) in 18 proteins

GH1 (1): JHT19_17975 (AscB) [UJX11032.1]
GH2 (2): JHT19_12865 (EbgA) [UJX07870.1]; JHT19_18815 [UJX11181.1]
GH3 (1): JHT19_02675 (NagZ) [UJX09047.1]
GH4 (3): JHT19_19190 [UJX11249.1]; JHT19_24915 [UJX10832.1]; JHT19_14680 [UJX08174.1]
GH5 (1): JHT19_12830 [UJX07864.1]
GH9 (1): JHT19_13680 [UJX08016.1]
GH13 (6): JHT19_00040 [UJX08570.1]; JHT19_24660 [UJX10785.1]; JHT19_03465 (TreC) [UJX09187.1]; JHT19_24440 [UJX10744.1]; JHT19_21995 (AmyS) [UJX10305.1]; JHT19_19260 [UJX11262.1]
GH18 (1): JHT19_22955 [UJX10476.1]
GH18+CBM5 (1): JHT19_17330 [UJX10921.1]
GH19 (1): JHT19_10675 [UJX07467.1]
GH19+CBM5 (1): JHT19_03055 [UJX09111.1]
GH20 (2): JHT19_03785 [UJX09227.1]; JHT19_13690 [UJX08018.1]
GH23 (5): JHT19_14550 (MltC) [UJX08168.1]; JHT19_03240 (MltF) [UJX09143.1]; JHT19_02705 (SltY) [UJX09052.1]; JHT19_02730 [UJX09057.1]; JHT19_18350 [UJX11100.1]
GH23+CBM50+CBM50+CBM50 (1): JHT19_12345 [UJX07779.1]
GH36 (2): JHT19_19180 [UJX11247.1]; JHT19_05760 [UJX09583.1]
GH42 (1): JHT19_20070 [UJX11405.1]
GH53 (2): JHT19_20035 [UJX11398.1]; JHT19_20065 [UJX11404.1]
GH63 (1): JHT19_17560 (YgjK) [UJX10961.1]
GH73 (1): JHT19_03915 (FlgJ) [UJX09252.1]
GH77 (1): JHT19_24565 (MalQ) [UJX10766.1]
GH92 (4): JHT19_18540 [UJX11133.1]; JHT19_18545 [UJX11134.1]; JHT19_18550 [UJX11135.1]; JHT19_18535 [UJX11132.1]
GH94 (1): JHT19_13695 [UJX08019.1]
GH102 (1): JHT19_12710 (MltA) [UJX07842.1]
GH103 (1): JHT19_04315 [UJX09327.1]
GH108 (1): JHT19_06135 [UJX09654.1]
GHnc (8): JHT19_25575 [UJX11784.1]; JHT19_13930 [UJX08061.1]; JHT19_13070 [UJX07907.1]; JHT19_07755 [UJX09943.1]; JHT19_26170 [UJX11823.1]; JHT19_25460 [UJX11693.1]; JHT19_11145 (MltG) [UJX07553.1]; JHT19_03510 [UJX09196.1]
GT1 (2): JHT19_01085 (fragment) [UJX08754.1]; JHT19_01670 [UJX08865.1]
GT2 (7): JHT19_00900 [UJX08718.1]; JHT19_11005 [UJX07528.1]; JHT19_01070 [UJX08751.1]; JHT19_07430 [UJX09883.1]; JHT19_04390 [UJX09339.1]; JHT19_00950 [UJX08728.1]; JHT19_01055 [UJX08748.1]
GT4 (9): JHT19_07435 [UJX09884.1]; JHT19_23565 [UJX10587.1]; JHT19_07460 [UJX09889.1]; JHT19_07470 [UJX09891.1]; JHT19_00960 [UJX08730.1]; JHT19_00895 [UJX08717.1]; JHT19_23580 [UJX10590.1]; JHT19_07465 [UJX09890.1]; JHT19_01075 [UJX08752.1]
GT5 (1): JHT19_05185 (GlgA) [UJX09475.1]
GT9 (2): JHT19_00905 [UJX08719.1]; JHT19_00975 (WaaF) [UJX08733.1]
GT19 (1): JHT19_12390 (LpxB) [UJX07788.1]
GT25 (1): JHT19_00965 [UJX08731.1]
GT28 (1): JHT19_02275 (MurG) [UJX08974.1]
GT30 (1): JHT19_00970 (WaaA) [UJX08732.1]
GT35 (1): JHT19_24570 [UJX10767.1]
GT51 (2): JHT19_24555 (MtgA) [UJX10765.1]; JHT19_13745 (MrcB) [UJX08027.1]
GT119 (3): JHT19_02270 (FtsW) [UJX08973.1]; JHT19_03515 (RodA) [UJX09197.1]; JHT19_17150 (RodA) [UJX10888.1]
GT121 (1): JHT19_07450 [UJX09887.1]
GTnc (1): JHT19_07445 [UJX09886.1]
PL9 (1): JHT19_17480 [UJX10946.1]
PL22 (1): JHT19_17490 [UJX10948.1]
CE4+CBM12+CBM12 (1): JHT19_14700 (CoD) [UJX08178.1]
CE9 (1): JHT19_04100 (NagA) [UJX09288.1]
CE11 (1): JHT19_02300 (LpxC) [UJX08978.1]
AA10+CBM5 (1): JHT19_17510 [UJX10952.1]
AA10+CBM73 (1): JHT19_24465 (GbpA) [UJX10749.1]
CBM5+CBM73 (1): JHT19_08330 [UJX07065.1]
CBM5+GH18+CBM5 (1): JHT19_21270 [UJX10176.1]
CBM34+GH13 (1): JHT19_11280 (MalZ) [UJX07578.1]
CBM41+CBM48+GH13 (1): JHT19_24650 (PulA) [UJX10783.1]
CBM48+GH13 (2): JHT19_24560 (GlgB) [UJX11652.1]; JHT19_24680 (GlgX) [UJX10789.1]
CBM50 (2): JHT19_16695 [UJX08503.1]; JHT19_14200 [UJX08100.1]
CBM50+CBM50+CBM50 (1): JHT19_15680 [UJX08344.1]
CBM69 (1): JHT19_24665 [UJX10786.1]